A KEGG organism pathway
Organism: Antennarius striatus (striated frogfish) (Eukaryotes > Animals > Fishes > other Teleostei)
Genes are placed on KEGG's reference pathway by orthology. The organism may not use every step.

Reaction sequence 1
1) alpha-D-Glucose => alpha-D-Glucose 6-phosphate. ATP + alpha-D-Glucose <=> ADP + alpha-D-Glucose 6-phosphate (R01786, EC 2.7.1.1, 2.7.1.2). Catalysed by hexokinase: 137593109, 137593116, hk2 (137593261), 137600260, 137605779; glucokinase: gck (137592740). Alternatively: alpha-D-Glucose + ADP <=> alpha-D-Glucose 6-phosphate + AMP (R09085, EC 2.7.1.147). Catalysed by ADP-dependent glucokinase: adpgk (137593539), adpgk2 (137600184).
2) alpha-D-Glucose 6-phosphate <=> D-Fructose 6-phosphate (R13199, EC 5.3.1.9). Catalysed by glucose-6-phosphate isomerase: gpia (137593493), gpib (137599629).
3) D-Fructose 6-phosphate => D-Fructose 1,6-bisphosphate. ATP + D-Fructose 6-phosphate <=> ADP + D-Fructose 1,6-bisphosphate (R00756, EC 2.7.1.11). Catalysed by 6-phosphofructokinase 1: pfkmb (137595034), pfkla (137604785), 137611996, pfkma (137612069), pfkpa (137614050).
4) D-Fructose 1,6-bisphosphate <=> Glycerone phosphate + D-Glyceraldehyde 3-phosphate (R01068, EC 4.1.2.13). Catalysed by fructose-bisphosphate aldolase, class I: aldoab (137588622), aldoca (137596647), aldob (137602315), aldocb (137605887).
5) Glycerone phosphate <=> D-Glyceraldehyde 3-phosphate. D-Glyceraldehyde 3-phosphate <=> Glycerone phosphate (R01015, EC 5.3.1.1). Catalysed by triosephosphate isomerase (TIM): tpi1b (137601302).
6) D-Glyceraldehyde 3-phosphate <=> 3-Phospho-D-glyceroyl phosphate. D-Glyceraldehyde 3-phosphate + Orthophosphate + NAD+ <=> 3-Phospho-D-glyceroyl phosphate + NADH + H+ (R01061, EC 1.2.1.12). Catalysed by glyceraldehyde 3-phosphate dehydrogenase (phosphorylating): gapdh (137600894), 137607014; glyceraldehyde-3-phosphate dehydrogenase (phosphorylating), spermatogenic: gapdhs (137600921).
7) 3-Phospho-D-glyceroyl phosphate <=> 3-Phospho-D-glycerate. ATP + 3-Phospho-D-glycerate <=> ADP + 3-Phospho-D-glyceroyl phosphate (R01512, EC 2.7.2.3). Catalysed by phosphoglycerate kinase: pgk1 (137606151).
8) 3-Phospho-D-glycerate <=> 2-Phospho-D-glycerate. 2-Phospho-D-glycerate <=> 3-Phospho-D-glycerate (R01518, EC 5.4.2.11). Catalysed by 2,3-bisphosphoglycerate-dependent phosphoglycerate mutase: 137600070, 137604175, pgam2 (137608509); bisphosphoglycerate/phosphoglycerate mutase: bpgm (137594076).
9) 2-Phospho-D-glycerate <=> Phosphoenolpyruvate. 2-Phospho-D-glycerate <=> Phosphoenolpyruvate + H2O (R00658, EC 4.2.1.11). Catalysed by enolase 1/2/3: eno3 (137590625), eno1b (137595069), 137601249, eno1a (137603368), 137607179; enolase 4: eno4 (137604072).
10) Phosphoenolpyruvate => Pyruvate. ATP + Pyruvate <=> ADP + Phosphoenolpyruvate (R00200, EC 2.7.1.40). Catalysed by pyruvate kinase: 137593728, pkma (137599442), pklr (137601256).

Reaction sequence 2
1) Oxaloacetate => Phosphoenolpyruvate. GTP + Oxaloacetate <=> GDP + Phosphoenolpyruvate + CO2 (R00431, EC 4.1.1.32). Catalysed by phosphoenolpyruvate carboxykinase (GTP): pck1 (137612242), pck2 (137614250). Alternatively: ITP + Oxaloacetate <=> IDP + Phosphoenolpyruvate + CO2 (R00726, EC 4.1.1.32). Catalysed by phosphoenolpyruvate carboxykinase (GTP): pck1, pck2.
2) Phosphoenolpyruvate <=> 2-Phospho-D-glycerate. Reaction R00658 (eno3, eno1b, 137601249, eno1a, 137607179, eno4), as in step 9 of reaction sequence 1.
3) 2-Phospho-D-glycerate <=> 3-Phospho-D-glycerate. Reaction R01518 (137600070, 137604175, pgam2, bpgm), as in step 8 of reaction sequence 1.
4) 3-Phospho-D-glycerate <=> 3-Phospho-D-glyceroyl phosphate. Reaction R01512 (pgk1), as in step 7 of reaction sequence 1.
5) 3-Phospho-D-glyceroyl phosphate <=> D-Glyceraldehyde 3-phosphate. Reaction R01061 (gapdh, 137607014, gapdhs), as in step 6 of reaction sequence 1.
6) D-Glyceraldehyde 3-phosphate <=> Glycerone phosphate. Reaction R01015 (tpi1b), as in step 5 of reaction sequence 1.
7) Glycerone phosphate + D-Glyceraldehyde 3-phosphate <=> D-Fructose 1,6-bisphosphate. Reaction R01068 (aldoab, aldoca, aldob, aldocb), as in step 4 of reaction sequence 1.
8) D-Fructose 1,6-bisphosphate => D-Fructose 6-phosphate. D-Fructose 1,6-bisphosphate + H2O <=> D-Fructose 6-phosphate + Orthophosphate (R00762, EC 3.1.3.11). Catalysed by fructose-1,6-bisphosphatase I: fbp2 (137592097), fbp1a (137593002), fbp1b (137608301).

Reaction sequence 3
1) Pyruvate + Thiamin diphosphate => 2-(alpha-Hydroxyethyl)thiamine diphosphate. Pyruvate + Thiamin diphosphate <=> 2-(alpha-Hydroxyethyl)thiamine diphosphate + CO2 (R00014, EC 1.2.4.1). Catalysed by pyruvate dehydrogenase E1 component subunit alpha: pdha1b (137587935), 137606292, 137606359; pyruvate dehydrogenase E1 component subunit beta: pdhb (137594848).
2) 2-(alpha-Hydroxyethyl)thiamine diphosphate + Enzyme N6-(lipoyl)lysine <=> [Dihydrolipoyllysine-residue acetyltransferase] S-acetyldihydrolipoyllysine + Thiamin diphosphate (R03270, EC 1.2.4.1). Catalysed by pyruvate dehydrogenase E1 component subunit alpha: pdha1b, 137606292, 137606359; pyruvate dehydrogenase E1 component subunit beta: pdhb.
3) [Dihydrolipoyllysine-residue acetyltransferase] S-acetyldihydrolipoyllysine <=> Acetyl-CoA + Enzyme N6-(dihydrolipoyl)lysine. Acetyl-CoA + Enzyme N6-(dihydrolipoyl)lysine <=> CoA + [Dihydrolipoyllysine-residue acetyltransferase] S-acetyldihydrolipoyllysine (R02569, EC 2.3.1.12). Catalysed by pyruvate dehydrogenase E2 component (dihydrolipoyllysine-residue acetyltransferase): dlat (137605757).
Alternative to steps 1-3: Pyruvate => Acetyl-CoA. Pyruvate + CoA + NAD+ <=> Acetyl-CoA + CO2 + NADH + H+ (R00209, EC 1.2.1.104). Catalysed by pyruvate dehydrogenase E1 component subunit alpha: pdha1b, 137606292, 137606359; pyruvate dehydrogenase E1 component subunit beta: pdhb; dihydrolipoyl dehydrogenase: dldh (137593645); pyruvate dehydrogenase E2 component (dihydrolipoyllysine-residue acetyltransferase): dlat.
4) Enzyme N6-(dihydrolipoyl)lysine <=> Enzyme N6-(lipoyl)lysine. Enzyme N6-(dihydrolipoyl)lysine + NAD+ <=> Enzyme N6-(lipoyl)lysine + NADH + H+ (R07618, EC 1.8.1.4). Catalysed by dihydrolipoyl dehydrogenase: dldh.

Further reactions
alpha-D-Glucose <=> beta-D-Glucose (R01602, EC 5.1.3.3). Catalysed by aldose 1-epimerase: galm (137603817).
beta-D-Glucose => beta-D-Glucose 6-phosphate. ATP + beta-D-Glucose <=> ADP + beta-D-Glucose 6-phosphate (R01600, EC 2.7.1.1, 2.7.1.2). Catalysed by hexokinase: 137593109, 137593116, hk2, 137600260, 137605779; glucokinase: gck.
beta-D-Glucose <=> beta-D-Glucose 6-phosphate. beta-D-Glucose + ADP <=> beta-D-Glucose 6-phosphate + AMP (R09086, EC 2.7.1.147). Catalysed by ADP-dependent glucokinase: adpgk, adpgk2.
alpha-D-Glucose 6-phosphate => alpha-D-Glucose. alpha-D-Glucose 6-phosphate + H2O <=> alpha-D-Glucose + Orthophosphate (R01788, EC 3.1.3.9). Catalysed by glucose-6-phosphatase: g6pc1a.1 (137588440), g6pc3 (137588951), g6pc1a.2 (137609374).
alpha-D-Glucose 6-phosphate <=> beta-D-Glucose 6-phosphate (R02739, EC 5.3.1.9). Catalysed by glucose-6-phosphate isomerase: gpia, gpib.
alpha-D-Glucose 6-phosphate <=> beta-D-Fructose 6-phosphate (R02740, EC 5.3.1.9). Catalysed by glucose-6-phosphate isomerase: gpia, gpib.
3-Phospho-D-glyceroyl phosphate <=> 2,3-Bisphospho-D-glycerate (R01662, EC 5.4.2.4). Catalysed by bisphosphoglycerate/phosphoglycerate mutase: bpgm.
2,3-Bisphospho-D-glycerate <=> 3-Phospho-D-glycerate. 2,3-Bisphospho-D-glycerate + Protein histidine <=> 3-Phospho-D-glycerate + Protein N(tau)-phospho-L-histidine (R01516, EC 5.4.2.11). Catalysed by bisphosphoglycerate/phosphoglycerate mutase: bpgm.
2,3-Bisphospho-D-glycerate => 2-Phospho-D-glycerate. 2,3-Bisphospho-D-glycerate + H2O <=> 2-Phospho-D-glycerate + Orthophosphate (R09532, EC 3.1.3.80). Catalysed by multiple inositol-polyphosphate phosphatase / 2,3-bisphosphoglycerate 3-phosphatase: minpp1b (137588639), 137603472, 137603473.
Acetate => Acetyl-CoA. ATP + Acetate + CoA <=> AMP + Diphosphate + Acetyl-CoA (R00235, EC 6.2.1.1). Catalysed by acetyl-CoA synthetase: acss1 (137603780), acss2 (137608052), 137613128.
Acetaldehyde <=> Acetate. Acetaldehyde + NAD+ + H2O <=> Acetate + NADH + H+ (R00710, EC 1.2.1.3). Catalysed by aldehyde dehydrogenase (NAD+): 137596300, 137596302, 137601559, aldh3a2b (137605976), aldh16a1 (137610343); aldehyde dehydrogenase family 9 member A1: aldh9a1a.1 (137599119), 137611913; aldehyde dehydrogenase family 7 member A1: aldh7a1 (137598752).
Acetaldehyde <=> Acetate. Acetaldehyde + NADP+ + H2O <=> Acetate + NADPH + H+ (R00711, EC 1.2.1.5). Catalysed by aldehyde dehydrogenase (NAD(P)+): aldh3b4 (137592632), aldh3b1 (137609931).
(S)-Lactate <=> Pyruvate. (S)-Lactate + NAD+ <=> Pyruvate + NADH + H+ (R00703, EC 1.1.1.27). Catalysed by L-lactate dehydrogenase: ldhba (137589462), ldha (137593369), ldhbb (137594445).
Ethanol <=> Acetaldehyde. Ethanol + NADP+ <=> Acetaldehyde + NADPH + H+ (R00746, EC 1.1.1.2). Catalysed by alcohol dehydrogenase (NADP+): akr1a1a (137592345), akr1a1b (137598422).
Ethanol <=> Acetaldehyde. Ethanol + NAD+ <=> Acetaldehyde + NADH + H+ (R00754, EC 1.1.1.1). Catalysed by S-(hydroxymethyl)glutathione dehydrogenase / alcohol dehydrogenase: 137602839, 137610578, 137610764, 137610865, 137611267, 137611392.
D-Glucose 1-phosphate <=> alpha-D-Glucose 6-phosphate (R00959, EC 5.4.2.2). Catalysed by phosphoglucomutase: pgm1 (137598700), 137612168; phosphoglucomutase / phosphopentomutase: pgm2 (137599768).

The pathway described above: Glycolysis / Gluconeogenesis - Antennarius striatus (striated frogfish)
KEGG pathway astr00010
Class: Metabolism > Carbohydrate metabolism

Modules complete in this genome
Glycolysis, core module involving three-carbon compounds (M00002)
Gluconeogenesis, oxaloacetate => fructose-6P (M00003)
Glycolysis (Embden-Meyerhof pathway), glucose => pyruvate (M00001)
Pyruvate oxidation, pyruvate => acetyl-CoA (M00307)
